Organism: Helicobacter pullorum MIT 98-5489
Category: Metabolic
Propagated by homology from PW002091

## Proteins
Polyribonucleotide nucleotidyltransferase; Ferredoxin-type protein napG

## Genes in the diagram
tatC, HPMG_00684, napG

## Compounds and other labels in the diagram
Adenosine; Adenosine monophosphate; Ammonium; Hydrogen Ion; Hypoxanthine; Inosine; NAD; NADH; NAD  H+; Phosphate; Protein; Ribose 1-phosphate; Uric acid; Water; Xanthine

## Summary
The degradation of of adenosine nucleotides starts with AMP reacting with water through a nucleoside monophosphate phosphatase results in the release of phosphate and a adenosine. Adenosine reacts with water and hydrogen ion through an adenosine deaminase resulting in the release of ammonium and a inosine. Inosine reacts with phosphate through a inosine phosphorylase resulting in the release of an alpha-D-ribose-1-phosphate and an hypoxanthine. Hypoxanthine reacts with a water molecule and a NAD molecule through an hypoxanthine hydroxylase resulting in the release of an hydrogen ion, an NADH and a xanthine. Xanthine in turn is degraded by reacting with a water molecule and a NAD through xanthine NAD oxidoreductase resulting in the release of NADH, a hydrogen ion and urate.

Pathway: Adenosine Nucleotides Degradation (PW528408)